Complex: Predicted complex DDTL-MLX-MLXIP-MLXIPL and others
Organism: Homo sapiens
Complex Portal accession: CPX-16603

Components:
DDTL (Putative D-dopachrome decarboxylase-like protein, UniProt A6NHG4)
MNT (Max-binding protein MNT, UniProt Q99583)
MLXIP (MLX-interacting protein, UniProt Q9HAP2)
MLXIPL (Carbohydrate-responsive element-binding protein, UniProt Q9NP71)
MLX (Max-like protein X, UniProt Q9UH92)

hu.MAP: huMAP3_13287.1
Evidence: machine learning method evidence used in automatic assertion (ECO:0008004)